Type III secretion system in Chryseolinea soli KIS68-18

Genome GCF_003589925.1 (Bacteroidota); 2 of 37 orthologous groups present.

- MltE, Lytic murein transglycosylase or regulatory protein (may contain LysM/invasin domain), includes type III secretion system proteins IagB/IpgF/YsaH (COG0741): D4L85_RS10790 (WP_119754322.1, 312 aa), D4L85_RS14975 (WP_119755051.1, 640 aa)
- YopM, Type III secretion system effector YopM, contains leucine-rich repeats (COG4886): D4L85_RS00740 (WP_119752520.1, 1132 aa), D4L85_RS03115 (WP_119752951.1, 855 aa), D4L85_RS14130 (WP_119754903.1, 562 aa), D4L85_RS15710 (WP_160143763.1, 498 aa), D4L85_RS23330 (WP_119756574.1, 792 aa)
Not found in this genome: FlgN (COG3418), LcrH (COG6021), LcrQ (COG6030), SctA (COG6009), SctB (COG6010), SctD (COG6011), SctE (COG5613), SctF (COG6012), SctG (COG3126), SctI (COG6013), SctJ (COG4669), SctK (COG6014), SctL (COG1317), SctN (COG1157), SctO (COG6015), SctP (COG6016), SctQ (COG1886), SctR (COG4790), SctS (COG4794), SctT (COG4791), SctU (COG4792), SctV (COG4789), SctW (COG6017), SycN (COG6023), TyeA (COG6024), YlqH (COG2257), YopE (COG6025), YopH (COG5599), YopP (COG6026), YopR (COG6028), YopT (COG6029), YscB (COG6020), YscE (COG6019), YscG (COG6018), YscX (COG6022)
